# Peptidoglycan biosynthesis - Candidatus Liberibacter asiaticus psy62
KEGG pathway las00550
Organism: Candidatus Liberibacter asiaticus psy62 (Prokaryotes > Bacteria > Alphaproteobacteria > Liberibacter)
Derived from the reference map by orthology, which does not show that the pathway is active here.
Class: Metabolism > Glycan biosynthesis and metabolism

[Reactions]
* UDP-N-acetyl-alpha-D-glucosamine => UDP-N-acetyl-3-(1-carboxyvinyl)-D-glucosamine. Phosphoenolpyruvate + UDP-N-acetyl-alpha-D-glucosamine <=> UDP-N-acetyl-3-(1-carboxyvinyl)-D-glucosamine + Orthophosphate (R00660, EC 2.5.1.7). Catalysed by UDP-N-acetylglucosamine 1-carboxyvinyltransferase: CLIBASIA_04130.
* UDP-N-acetyl-3-(1-carboxyvinyl)-D-glucosamine => UDP-N-acetylmuramate. UDP-N-acetylmuramate + NAD+ <=> UDP-N-acetyl-3-(1-carboxyvinyl)-D-glucosamine + NADH + H+ (R03191, EC 1.3.1.98). Catalysed by UDP-N-acetylmuramate dehydrogenase: murB (CLIBASIA_04985).
* UDP-N-acetylmuramate => UDP-N-acetylmuramoyl-L-alanine. ATP + UDP-N-acetylmuramate + L-Alanine <=> ADP + Orthophosphate + UDP-N-acetylmuramoyl-L-alanine (R03193, EC 6.3.2.8). Catalysed by UDP-N-acetylmuramate--alanine ligase: murC (CLIBASIA_04990).
* UDP-N-acetylmuramoyl-L-alanine => UDP-N-acetylmuramoyl-L-alanyl-D-glutamate. ATP + UDP-N-acetylmuramoyl-L-alanine + D-Glutamate <=> ADP + Orthophosphate + UDP-N-acetylmuramoyl-L-alanyl-D-glutamate (R02783, EC 6.3.2.9). Catalysed by UDP-N-acetylmuramoylalanine--D-glutamate ligase: murD (CLIBASIA_05005).
* UDP-N-acetylmuramoyl-L-alanyl-gamma-D-glutamyl-L-lysine + D-Alanyl-D-alanine => UDPMurNAc(oyl-L-Ala-D-gamma-Glu-L-Lys-D-Ala-D-Ala). ATP + UDP-N-acetylmuramoyl-L-alanyl-gamma-D-glutamyl-L-lysine + D-Alanyl-D-alanine <=> ADP + Orthophosphate + UDPMurNAc(oyl-L-Ala-D-gamma-Glu-L-Lys-D-Ala-D-Ala) (R04573, EC 6.3.2.10). Catalysed by UDP-N-acetylmuramoyl-tripeptide--D-alanyl-D-alanine ligase: CLIBASIA_05015.
* UDPMurNAc(oyl-L-Ala-D-gamma-Glu-L-Lys-D-Ala-D-Ala) + di-trans,poly-cis-Undecaprenyl phosphate => MurAc(oyl-L-Ala-D-gamma-Glu-L-Lys-D-Ala-D-Ala)-diphospho-undecaprenol. UDPMurNAc(oyl-L-Ala-D-gamma-Glu-L-Lys-D-Ala-D-Ala) + di-trans,poly-cis-Undecaprenyl phosphate <=> UMP + MurAc(oyl-L-Ala-D-gamma-Glu-L-Lys-D-Ala-D-Ala)-diphospho-undecaprenol (R05629, EC 2.7.8.13). Catalysed by phospho-N-acetylmuramoyl-pentapeptide-transferase: mraY (CLIBASIA_05010).
* MurAc(oyl-L-Ala-D-gamma-Glu-L-Lys-D-Ala-D-Ala)-diphospho-undecaprenol => Undecaprenyl-diphospho-N-acetylmuramoyl-(N-acetylglucosamine)-L-alanyl-gamma-D-glutamyl-L-lysyl-D-alanyl-D-alanine. MurAc(oyl-L-Ala-D-gamma-Glu-L-Lys-D-Ala-D-Ala)-diphospho-undecaprenol + UDP-N-acetyl-alpha-D-glucosamine <=> Undecaprenyl-diphospho-N-acetylmuramoyl-(N-acetylglucosamine)-L-alanyl-gamma-D-glutamyl-L-lysyl-D-alanyl-D-alanine + UDP (R05662, EC 2.4.1.227). Catalysed by UDP-N-acetylglucosamine--N-acetylmuramyl-(pentapeptide) pyrophosphoryl-undecaprenol N-acetylglucosamine transferase: murG (CLIBASIA_04995).
* UDP-N-acetylmuramoyl-L-alanyl-D-glutamate => UDP-N-acetylmuramoyl-L-alanyl-gamma-D-glutamyl-meso-2,6-diaminopimelate. ATP + UDP-N-acetylmuramoyl-L-alanyl-D-glutamate + meso-2,6-Diaminoheptanedioate <=> ADP + Orthophosphate + UDP-N-acetylmuramoyl-L-alanyl-gamma-D-glutamyl-meso-2,6-diaminopimelate (R02788, EC 6.3.2.13). Catalysed by UDP-N-acetylmuramoyl-L-alanyl-D-glutamate--2,6-diaminopimelate ligase: murE (CLIBASIA_05020).
* UDP-N-acetylmuramoyl-L-alanyl-gamma-D-glutamyl-meso-2,6-diaminopimelate + D-Alanyl-D-alanine => UDP-N-acetylmuramoyl-L-alanyl-D-glutamyl-6-carboxy-L-lysyl-D-alanyl-D-alanine. ATP + UDP-N-acetylmuramoyl-L-alanyl-gamma-D-glutamyl-meso-2,6-diaminopimelate + D-Alanyl-D-alanine <=> ADP + Orthophosphate + UDP-N-acetylmuramoyl-L-alanyl-D-glutamyl-6-carboxy-L-lysyl-D-alanyl-D-alanine (R04617, EC 6.3.2.10). Catalysed by UDP-N-acetylmuramoyl-tripeptide--D-alanyl-D-alanine ligase: CLIBASIA_05015.
* UDP-N-acetylmuramoyl-L-alanyl-D-glutamyl-6-carboxy-L-lysyl-D-alanyl-D-alanine + di-trans,poly-cis-Undecaprenyl phosphate => Undecaprenyl-diphospho-N-acetylmuramoyl-L-alanyl-D-glutamyl-meso-2,6-diaminopimeloyl-D-alanyl-D-alanine. UDP-N-acetylmuramoyl-L-alanyl-D-glutamyl-6-carboxy-L-lysyl-D-alanyl-D-alanine + di-trans,poly-cis-Undecaprenyl phosphate <=> UMP + Undecaprenyl-diphospho-N-acetylmuramoyl-L-alanyl-D-glutamyl-meso-2,6-diaminopimeloyl-D-alanyl-D-alanine (R05630, EC 2.7.8.13). Catalysed by phospho-N-acetylmuramoyl-pentapeptide-transferase: mraY.
* Undecaprenyl-diphospho-N-acetylmuramoyl-L-alanyl-D-glutamyl-meso-2,6-diaminopimeloyl-D-alanyl-D-alanine => Undecaprenyl-diphospho-N-acetylmuramoyl-(N-acetylglucosamine)-L-alanyl-D-glutamyl-meso-2,6-diaminopimeloyl-D-alanyl-D-alanine. Undecaprenyl-diphospho-N-acetylmuramoyl-L-alanyl-D-glutamyl-meso-2,6-diaminopimeloyl-D-alanyl-D-alanine + UDP-N-acetyl-alpha-D-glucosamine <=> Undecaprenyl-diphospho-N-acetylmuramoyl-(N-acetylglucosamine)-L-alanyl-D-glutamyl-meso-2,6-diaminopimeloyl-D-alanyl-D-alanine + UDP (R05032, EC 2.4.1.227). Catalysed by UDP-N-acetylglucosamine--N-acetylmuramyl-(pentapeptide) pyrophosphoryl-undecaprenol N-acetylglucosamine transferase: murG.
* UDP-N-acetyl-3-(1-carboxyvinyl)-D-glucosamine => UDP-N-acetylmuramate. UDP-N-acetylmuramate + NADP+ <=> UDP-N-acetyl-3-(1-carboxyvinyl)-D-glucosamine + NADPH + H+ (R03192, EC 1.3.1.98). Catalysed by UDP-N-acetylmuramate dehydrogenase: murB.
* D-Alanine <=> D-Alanyl-D-alanine. ATP + 2 D-Alanine <=> ADP + Orthophosphate + D-Alanyl-D-alanine (R01150, EC 6.3.2.4). Catalysed by D-alanine-D-alanine ligase: ddl (CLIBASIA_05430).
* trans,trans-Farnesyl diphosphate => di-trans,poly-cis-Undecaprenyl diphosphate. trans,trans-Farnesyl diphosphate + 8 Isopentenyl diphosphate <=> di-trans,poly-cis-Undecaprenyl diphosphate + 8 Diphosphate (R06447, EC 2.5.1.31). Catalysed by undecaprenyl diphosphate synthase: uppS (CLIBASIA_03330).
* di-trans,poly-cis-Undecaprenyl diphosphate => di-trans,poly-cis-Undecaprenyl phosphate. di-trans,poly-cis-Undecaprenyl diphosphate + H2O <=> di-trans,poly-cis-Undecaprenyl phosphate + Orthophosphate (R05627, EC 3.6.1.27). Catalysed by undecaprenyl-diphosphatase: bacA (CLIBASIA_02400).

[Other genes on the map]
* mrcA (CLIBASIA_03195): penicillin binding peptidoglycan synthetase protein [K05366; EC 2.4.99.28, 3.4.16.4]
* CLIBASIA_05000: cell division protein FtsW peptidoglycan synthesis [K03588; EC 2.4.99.28]
* CLIBASIA_05025: penicillin-binding transmembrane protein [K03587; EC 3.4.16.4]
* CLIBASIA_02925: D-alanyl-D-alanine carboxypeptidase 1 penicillin-binding protein [K07258; EC 3.4.16.4]
